Pathway: DNA replication - Microbacterium wangchenii
KEGG pathway mwa03030
Organism: Microbacterium wangchenii (Prokaryotes > Bacteria > Actinomycetota > Microbacterium)
The steps and any description are KEGG's general ones. This genome's genes are matched to them by orthology.
Class: Genetic Information Processing > Replication and repair

Genes
  E4K62_07935: 3'-5' exonuclease [K02342; EC 2.7.7.7]
  E4K62_11905: DNA polymerase III subunit epsilon [K02342; EC 2.7.7.7]
  dnaE (E4K62_07080): DNA polymerase III subunit alpha [K02337; EC 2.7.7.7]
  E4K62_13560: DNA polymerase III subunit gamma and tau [K02343; EC 2.7.7.7]
  E4K62_13430: DNA polymerase III subunit delta' [K02341; EC 2.7.7.7]
  E4K62_09625: DNA polymerase III subunit delta [K02340; EC 2.7.7.7]
  E4K62_00010: DNA polymerase III subunit beta [K02338; EC 2.7.7.7]
  dnaB (E4K62_18450): replicative DNA helicase [K02314; EC 5.6.2.3]
  E4K62_09490: DNA primase [K02316; EC 2.7.7.101]
  E4K62_01465: single-stranded DNA-binding protein [K03111]
  ssb (E4K62_09980): single-stranded DNA-binding protein [K03111]
  E4K62_16125: single-stranded DNA-binding protein [K03111]
  E4K62_18475: single-stranded DNA-binding protein [K03111]
  E4K62_09225: reverse transcriptase-like protein [K03469; EC 3.1.26.4]
  E4K62_10660: ribonuclease HI [K03469; EC 3.1.26.4]
  E4K62_10245: ribonuclease HII [K03470; EC 3.1.26.4]
  polA (E4K62_08475): DNA polymerase I [K02335; EC 2.7.7.7]
  ligA (E4K62_10100): NAD-dependent DNA ligase LigA [K01972; EC 6.5.1.2]
